One subsystem of EMBL GEMs Nocardia transvalensis NBRC 15921, a genome-scale metabolic model of Nocardia transvalensis NBRC 15921: 23 reactions and 40 genes.
The model file names no subsystems; reactions are grouped by the subsystem or pathway that their identifiers have in BiGG, VMH, KEGG or MetaCyc, so a group may be only a fragment of its pathway.

- Ethanol + NADP+ <=> Acetaldehyde + H+ + NADPH in the cytosol. Alcohol dehydrogenase (ethanol, NADP) (EC 1.1.1.1, 1.1.1.184, 1.1.1.2), encoded by WP_040751183.1.
- D-Glycerate 2-phosphate <=> H2O + Phosphoenolpyruvate in the cytosol. Enolase (EC 4.2.1.11), encoded by WP_040750572.1.
- ADP + H+ + Phosphoenolpyruvate => ATP + Pyruvate in the cytosol. Pyruvate kinase (EC 2.7.1.40), encoded by WP_040753305.1 or WP_083905304.1.
- L-Lactate + NAD+ <=> H+ + NADH + Pyruvate in the cytosol. L-lactate dehydrogenase (EC 1.1.1.27), encoded by WP_040753325.1.
- CoA + NAD+ + Pyruvate => Acetyl-CoA + CO2 + NADH in the cytosol. Pyruvate dehydrogenase (EC 2.3.1.12), encoded by WP_040748876.1 and WP_040753521.1 and WP_083905203.1.
- ATP + H2O + Pyruvate => AMP + 2 H+ + Phosphoenolpyruvate + Phosphate in the cytosol. Phosphoenolpyruvate synthase (EC 2.7.9.2), encoded by WP_040747125.1 or WP_040754135.1.
- NAD+ + Dihydrolipolprotein => H+ + NADH + Lipoylprotein in the cytosol. Glycine-cleavage complex (EC 1.8.1.4), encoded by WP_040753521.1 or (WP_040746250.1 and WP_040752940.1).
- GTP + Oxaloacetate => CO2 + GDP + Phosphoenolpyruvate in the cytosol. PEPCK re (EC 4.1.1.32), encoded by WP_040751563.1.
- D-Glycerate 2-phosphate <=> 3-Phospho-D-glycerate in the cytosol. Phosphoglycerate mutase (EC 5.4.2.12), encoded by WP_040747521.1 or WP_040748960.1 or WP_040751146.1 or WP_051161797.1.
- 3-Phospho-D-glycerate + ATP <=> 3-Phospho-D-glyceroyl phosphate + ADP in the cytosol. Phosphoglycerate kinase (EC 2.7.2.3), encoded by WP_040748736.1.
- Glyceraldehyde 3-phosphate + NAD+ + Phosphate <=> 3-Phospho-D-glyceroyl phosphate + H+ + NADH in the cytosol. Glyceraldehyde-3-phosphate dehydrogenase (EC 1.2.1.59), encoded by WP_040748737.1 or WP_051161524.1.
- D-Fructose 1,6-bisphosphate <=> Dihydroxyacetone phosphate + Glyceraldehyde 3-phosphate in the cytosol. Fructose-bisphosphate aldolase (EC 4.1.2.13), encoded by WP_040751419.1 or WP_051162912.1 or WP_085995850.1.
- Dihydroxyacetone phosphate <=> Glyceraldehyde 3-phosphate in the cytosol. Triose-phosphate isomerase (EC 5.3.1.1), encoded by WP_040748735.1.
- D-Fructose 1,6-bisphosphate + H2O => D-Fructose 6-phosphate + Phosphate in the cytosol. Fructose-bisphosphatase (EC 3.1.3.11), encoded by WP_040748252.1 or WP_040749992.1 or WP_040750432.1.
- ATP + D-Fructose 6-phosphate => ADP + D-Fructose 1,6-bisphosphate + H+ in the cytosol. Phosphofructokinase (EC 2.7.1.11), encoded by WP_040751214.1 or (WP_040749816.1 and WP_083905940.1).
- D-Glucose 6-phosphate <=> D-Fructose 6-phosphate in the cytosol. Glucose-6-phosphate isomerase (EC 5.3.1.9), encoded by WP_040750688.1.
- D-Glucose 6-phosphate + H2O => D-Glucose + Phosphate in the cytosol. Glucose-6-phosphate phosphatase (EC 3.1.3.9), encoded by WP_051161215.1.
- ATP + D-Glucose => ADP + D-Glucose 6-phosphate + H+ in the cytosol. Hexokinase (D-glucose:ATP) (EC 2.7.1.2), encoded by WP_040751147.1 or WP_051161263.1 or WP_051162723.1.
- Glycogen => Branching glycogen in the cytosol. 1,4-alpha-glucan branching enzyme (glycogen -> bglycogen) (EC 2.4.1.18), encoded by WP_040746545.1.
- Branching glycogen => Glycogen in the cytosol. Glycogen debranching enzyme (bglycogen -> glycogen) (EC 2.4.1.18), encoded by WP_040747704.1.
- Glycogen + Phosphate => D-Glucose 1-phosphate in the cytosol. Glycogen phosphorylase, encoded by WP_040746545.1 or WP_040746546.1.
- ATP + D-Glucose 1-phosphate + H+ => ADPglucose + Diphosphate in the cytosol. Glucose-1-phosphate adenylyltransferase (EC 2.7.7.27), encoded by WP_040747674.1 or WP_040750342.1.
- ADPglucose => ADP + Glycogen + H+ in the cytosol. Glycogen synthase (ADPGlc) (EC 2.4.1.21), no gene assigned.

Subsystem: Glycolysis / Gluconeogenesis